MapMan bin: Amino acid metabolism > degradation > cysteine > mercaptopyruvate sulfurtransferase
Species: Physcomitrium patens
Database: MapMan bin assignment (PLAZA 5.0)
Identifier: 4.2.6.1
Parent bin: Amino acid metabolism > degradation > cysteine

Genes assigned to this bin (1):
- LOC112286790 (thiosulfate/3-mercaptopyruvate sulfurtransferase 2)
